A KEGG organism pathway
Organism: Cyanobacterium aponinum (Prokaryotes > Bacteria > Cyanobacteriota > Cyanobacterium)
Genes are placed on KEGG's reference pathway by orthology. The organism may not use every step.

[Genes]
Cyan10605_0009: Alpha-mannosidase [K01191; EC 3.2.1.24]
Cyan10605_1813: Glucosylceramidase [K17108; EC 3.2.1.45]

Name of this pathway: Other glycan degradation - Cyanobacterium aponinum
KEGG pathway can00511
Class: Metabolism > Glycan biosynthesis and metabolism
